# EFNA2
Organism: Equus caballus

Receptors in cell-cell communication lists:
- EPHA1: listed by ConnectomeDB2025; inferred from the human pair; PMID 22568954
- EPHA10: listed by ConnectomeDB2025; inferred from the human pair; PMID 15777695
- EPHA2: listed by ConnectomeDB2025; inferred from the human pair; PMID 15777695, 22568954, 8755474
- EPHA3: listed by ConnectomeDB2025; inferred from the human pair; PMID 22568954, 9751130
- EPHA4: listed by ConnectomeDB2025; inferred from the human pair; PMID 22568954
- EPHA5: listed by ConnectomeDB2025; inferred from the human pair; PMID 10531456, 22568954
- EPHA6: listed by ConnectomeDB2025; inferred from the human pair; PMID 22568954
- EPHA7: listed by ConnectomeDB2025; inferred from the human pair; PMID 10366629, 22568954
- EPHA8: listed by ConnectomeDB2025; inferred from the human pair; PMID 22568954
- EPHB2: listed by ConnectomeDB2025; inferred from the human pair; PMID 22568954